DNA replication in Alteribacter lacisalsi

Class: Genetic information processing. Proteins placed by automatic annotation (unreviewed entries).

Member: ribonucleoside-diphosphate reductase (EC 1.17.4.1). Genes: CR205_11055 (A0A2W0HCZ5), CR205_11050 (A0A2W0HDS2)
  a 2'-deoxyribonucleoside 5'-diphosphate + [thioredoxin]-disulfide + H2O = a ribonucleoside 5'-diphosphate + [thioredoxin]-dithiol [RHEA:23252]
